MapMan bin: Polyamine metabolism > spermidine biosynthesis > spermine synthase
Species: Oryza sativa ssp. indica
Database: MapMan bin assignment (PLAZA 5.0)
Identifier: 8.2.3
Parent bin: Polyamine metabolism > spermidine biosynthesis

Genes assigned to this bin (2):
- OsR498G0203346800.01
- OsR498G0612669900.01
